Pathway: Tight junction - Bos taurus (cow)
KEGG pathway bta04530
Organism: Bos taurus (cow) (Eukaryotes > Animals > Mammals > Artiodactyla)
Projected from a reference pathway through KEGG orthologs, so not all of it need apply to this organism.
Class: Cellular Processes > Cellular community - eukaryotes

Tight junctions (TJs) are essential for establishing a selectively permeable barrier to diffusion through the paracellular space between neighboring cells. TJs are composed of at least three types of transmembrane protein -occludin, claudin and junctional adhesion molecules (JAMs)- and a cytoplasmic 'plaque' consisting of many different proteins that form large complexes. These are proposed to be involved in junction assembly, barrier regulation, cell polarity, gene transcription, and other pathways.

[Interactions and regulation (reference wiring, genes placed by orthology)]
CRB3 binds PARD6A/PARD6G/PARD6B and PALS1.
PARD6A/PARD6G/PARD6B binds PALS1 and PRKCI/PRKCZ.
PRKCI/PRKCZ binds AMOT/AMOTL2/AMOTL1.
PRKCI/PRKCZ activates PARD3 and LLGL2/LLGL1 by phosphorylation.
AMOT/AMOTL2/AMOTL1 inhibits ARHGAP17.
ARHGAP17 inhibits CDC42 and RAC1.
PARD3 inhibits TIAM1.
TIAM1 activates RAC1.
LLGL2/LLGL1 binds DLG1 and SCRIB.
PALS1 binds MPP4, PATJ and MPDZ.
PATJ binds AMOT/AMOTL2/AMOTL1.
MPDZ binds AMOT/AMOTL2/AMOTL1.
CDC42 activates PARD6A/PARD6G/PARD6B.
PPP2CA group (PPP2CA, PPP2CB, PPP2R1B, PPP2R1A, PPP2R2A, PPP2R2B, PPP2R2C, 132344360 [PPP2R1], 616695 [PPP2R1]) inhibits PRKCI/PRKCZ by dephosphorylation.
NF2 inhibits AMOT/AMOTL2/AMOTL1.
CLDN34 group (CLDN34, CLDN20, CLDN16, CLDN2, CLDN3, CLDN4, CLDN1, CLDN10, CLDN11, CLDN6, CLDN18, CLDN17, CLDN7, CLDN19, CLDN23, CLDN15, CLDN25, CLDN24, CLDN12, CLDN8, CLDN9, CLDN5, CLDN14, 112444630 [CLDN], 112446354 [CLDN]) binds CLDN34 group.
CLDN34 group binds TJP3, PARD3 and TJP1.
TJP3 binds PATJ.
TJP1 binds TJAP1.
TJAP1 binds the complex of DLG3 + DLG2.
TJP1 binds CGN and CGNL1.
CGN activates GATA4.
CGN inhibits ARHGEF2.
ARHGEF2 activates RHOA.
RHOA activates GATA4.
GATA4 induces expression of CLDN34 group.
CGNL1 inhibits ARHGEF2.
OCLN binds OCLN.
OCLN binds PARD3 and TJP1.
F11R/JAM2/JAM3 binds F11R/JAM2/JAM3.
F11R/JAM2/JAM3 binds PARD3 and TJP1.
POPDC1 binds POPDC1.
POPDC1 binds TJP1.
NEDD4/NEDD4L ubiquitinates DLG3.
MARVELD3 binds MARVELD3.
MARVELD3 inhibits MAP3K1.
MAP3K1 activates MAPK9/MAPK10/MAPK8 by phosphorylation.
MAPK9/MAPK10/MAPK8 activates JUN by phosphorylation.
JUN induces expression of CD1B group (CD1B, CD1E, CD1D, CD1B5, CD1A, 507767 [CD1], 509005 [CD1], 512286 [CD1], 515418 [CD1], 781726 [CD1], 782367 [CD1], 788175 [CD1]).
TJP1 inhibits YBX3/101906359 [CSDA].
CFTR binds TJP1 and NHERF1.
NHERF1 binds EZR/RDX/MSN.
EZR/RDX/MSN binds ACTB/ACTG1.
HSPA4 inhibits TJP1.
The complex of CDK4 + SYMPK + YBX3/101906359 [CSDA] binds CDK4.
The complex of CDK4 + SYMPK + YBX3/101906359 [CSDA] activates CCND1.
The complex of CDK4 + SYMPK + YBX3/101906359 [CSDA] induces expression of PCNA.
The complex of CDK4 + SYMPK + YBX3/101906359 [CSDA] represses expression of ERBB2 and RUNX1.
Calcium cation activates MAP3K5.
MAP3K5 activates MAP2K7.
MAP2K7 activates MAPK9/MAPK10/MAPK8.
MAPK9/MAPK10/MAPK8 activates SRC.
SRC activates TJP1 and OCLN by phosphorylation.
PRKCE activates EZR/RDX/MSN by phosphorylation.
TJP1 binds CTTN/HCLS1 and VASP.
CGN binds ARHGEF18.
ARHGEF18 activates RHOA.
ARHGEF18 binds PATJ.
RHOA activates ROCK1/ROCK2.
ROCK1/ROCK2 activates MYL2.
CTTN/HCLS1 binds ACTR2 group (ACTR2, ACTR3, ACTR3B, ARPC5L, ARPC5, ARPC4, ARPC3, ARPC1B, ARPC1A, ARPC2), ACTB/ACTG1 and WHAMM/WAS.
PPP2CA group inhibits OCLN by dephosphorylation.
The complex of ACTR2 group + ACTB/ACTG1 + WHAMM/WAS binds ACTR2 group.
PARD3 activates PATJ.
RAB13 inhibits PRKACA/PRKACB.
PRKACA/PRKACB activates VASP by phosphorylation.
IGSF5 binds IGSF5.
IGSF5 binds MAGI1.
MAGI1 binds SYNPO and ACTN4/ACTN1.
ACTN4/ACTN1 binds MICALL2.
MICALL2 binds RAB8A/RAB8B and RAB13.
PRKCI/PRKCZ inhibits EPB41L4B by phosphorylation.
PRKCI/PRKCZ binds PARD6A/PARD6G/PARD6B.
PRKCI/PRKCZ activates STK11 by phosphorylation.
EPB41L4B activates ARHGEF18.
STK11 activates PRKAA2 group (PRKAA2, PRKAA1, PRKAB2, PRKAB1, PRKAG1, PRKAG2, PRKAG3) by phosphorylation.
STK11 activates ARHGEF18.
PRKAA2 group indirectly activates MYL2 by phosphorylation.
MYL2 activates MYH10 group (MYH10, MYH9, MYH14, MYH11, MYL6, MYL6B, MYL9, MYL12A, MYL12B).
ACTB/ACTG1 binds SYNPO and ACTN4/ACTN1.
MARVELD2 binds MARVELD2.
MARVELD2 binds TJP1 and TUBA1A group (TUBA1A, TUBA1C, TUBA3E, TUBA1D, TUBA1B, TUBA8, TUBA4A, 100141266 [TUBA], 100295712 [TUBA], 112443216 [TUBA], 782966 [TUBA]).
TUBA1A group activates CDC42.
CDC42 activates WHAMM/WAS.
WHAMM/WAS binds ACTR2 group and ACTB/ACTG1.
ACTR2 group binds ACTB/ACTG1.
TJP1 binds TUBA1A group.
F11R binds F11R.
F11R binds AFDN.
AFDN binds TJP1/TJP2 and RAP1A.
RAP1A indirectly activates ITGB1.
TJP1/TJP2 binds RAPGEF2.
RAPGEF2 activates RAP2C.
RAP2C inhibits RHOA.
F11R binds RAPGEF6 and TJP1/TJP2.
RAPGEF6 activates RAP1A.

[Genes]
RAB8A (100125881): ras-related protein Rab-8A [K07901]
PPP2R1B (100138150): serine/threonine-protein phosphatase 2A 65 kDa regulatory subunit A beta isoform isoform X4 [K03456]
RAPGEF2 (100139484): rap guanine nucleotide exchange factor 2 [K08018]
100141266: tubulin alpha-1C chain [K07374]
SCRIB (100295316): protein scribble homolog isoform X1 [K16175]
100295712: tubulin alpha-3 chain isoform X1 [K07374]
STK11 (100337329): serine/threonine-protein kinase STK11 isoform X1 [K07298; EC 2.7.11.1]
SYMPK (100337373): symplekin [K06100]
CLDN34 (100847650): claudin-34 [K06087]
DLG2 (100851408): disks large homolog 2 isoform X7 [K12075]
101906359: Y-box-binding protein 3-like [K06099]
CLDN20 (101907895): claudin-20 [K06087]
WAS (107131173): actin nucleation-promoting factor WAS [K05747]
112443216: tubulin alpha-1C chain [K07374]
112444630: putative claudin-24 [K06087]
112446354: LOW QUALITY PROTEIN: claudin-12 [K06087]
132344360: serine/threonine-protein phosphatase 2A 65 kDa regulatory subunit A alpha isoform-like [K03456]
JUN (280831): transcription factor Jun [K04448]
ACTB (280979): actin, cytoplasmic 1 [K05692]
CFTR (281067): cystic fibrosis transmembrane conductance regulator [K05031; EC 5.6.1.6]
F11R (281258): junctional adhesion molecule A precursor [K06089]
MYL6 (281341): myosin light polypeptide 6 [K12751]
RAC1 (281440): ras-related C3 botulinum toxin substrate 1 [K04392]
EZR (281574): ezrin [K08007]
ACTR3 (281597): actin-related protein 3 [K18584]
ITGB1 (281876): integrin beta-1 precursor [K05719]
RAP1A (282031): ras-related protein Rap-1A [K04353]
ROCK2 (282041): rho-associated protein kinase 2 [K17388; EC 2.7.11.39]
CLDN16 (282184): claudin-16 [K06087]
PPP2CA (282320): serine/threonine-protein phosphatase 2A catalytic subunit alpha isoform [K04382; EC 3.1.3.16]
PRKACA (282322): cAMP-dependent protein kinase catalytic subunit alpha [K04345; EC 2.7.11.11]
PRKACB (282323): cAMP-dependent protein kinase catalytic subunit beta [K04345; EC 2.7.11.11]
PRKAG1 (282324): 5'-AMP-activated protein kinase subunit gamma-1 [K07200]
PRKCZ (286877): protein kinase C zeta type [K18952; EC 2.7.11.13]
MYH10 (317655): myosin-10 [K10352]
ARPC1B (326600): actin-related protein 2/3 complex subunit 1B [K05757]
GATA4 (327716): transcription factor GATA-4 [K09183]
RHOA (338049): transforming protein RhoA [K04513]
TUBA1A (404053): tubulin alpha-1B chain [K07374]
CLDN2 (404089): claudin-2 [K06087]
MYH9 (404108): myosin-9 [K10352]
ACTG1 (404122): actin, cytoplasmic 2 [K05692]
CLDN3 (404153): claudin-3 [K06087]
TJP3 (407100): tight junction protein ZO-3 [K06097]
TJP2 (407101): tight junction protein ZO-2 [K06098]
TJP1 (407102): tight junction protein ZO-1 isoform X1 [K05701]
CACNA1D (408013): voltage-dependent L-type calcium channel subunit alpha-1D [K04851]
CLDN4 (414921): claudin-4 [K06087]
CLDN1 (414922): claudin-1 [K06087]
PRKAG2 (504219): 5'-AMP-activated protein kinase subunit gamma-2 isoform X1 [K07200]
TUBA1C (504244): tubulin alpha-1C chain [K07374]
ARHGAP17 (504245): rho GTPase-activating protein 17 isoform X1 [K20638]
AFDN (504856): afadin isoform X6 [K05702]
NHERF1 (505242): Na(+)/H(+) exchange regulatory cofactor NHE-RF1 [K13365]
MYL2 (505519): myosin regulatory light chain 2, ventricular/cardiac muscle isoform [K10351]
ERBB2 (505709): receptor tyrosine-protein kinase erbB-2 precursor [K05083; EC 2.7.10.1]
ARHGEF2 (505940): rho guanine nucleotide exchange factor 2 [K12791]
MYL9 (505964): myosin regulatory light polypeptide 9 [K12755]
CLDN10 (506545): claudin-10 isoform a precursor [K06087]
ARPC3 (506596): actin-related protein 2/3 complex subunit 3 [K05756]
CTTN (506939): src substrate cortactin [K06106]
PRKCE (507041): protein kinase C epsilon type [K18050; EC 2.7.11.13]
507767: LOW QUALITY PROTEIN: T-cell surface glycoprotein CD1b-1-like [K06448]
NEDD4 (507781): E3 ubiquitin-protein ligase NEDD4 isoform X2 [K10591; EC 2.3.2.26]
PPP2R2A (508045): serine/threonine-protein phosphatase 2A 55 kDa regulatory subunit B alpha isoform [K04354]
CLDN11 (508268): claudin-11 [K06087]
ARPC1A (508402): actin-related protein 2/3 complex subunit 1A [K05757]
HCLS1 (508445): hematopoietic lineage cell-specific protein [K06106]
CD1B (509004): CD1b molecule precursor [K06448]
509005: LOW QUALITY PROTEIN: T-cell surface glycoprotein CD1b-2 [K06448]
PPP2R2B (509290): serine/threonine-protein phosphatase 2A 55 kDa regulatory subunit B beta isoform [K04354]
DLG3 (509882): disks large homolog 3 [K21098]
NEDD4L (510003): E3 ubiquitin-protein ligase NEDD4-like isoform X7 [K13305; EC 2.3.2.26]
CDK4 (510618): cyclin-dependent kinase 4 [K02089; EC 2.7.11.22]
MICALL2 (510644): MICAL-like protein 2 [K21068]
WHAMM (510810): WASP homolog-associated protein with actin, membranes and microtubules [K20479]
CD1E (510832): T-cell surface glycoprotein CD1e, membrane-associated precursor [K06448]
CLDN6 (511318): claudin-6 [K06087]
CLDN18 (511460): claudin-18 precursor [K06087]
IGSF5 (511594): immunoglobulin superfamily member 5 isoform 1 precursor [K06786]
PRKAG3 (511961): 5'-AMP-activated protein kinase subunit gamma-3 isoform 1 [K07200]
512286: antigen-presenting glycoprotein CD1d [K06448]
OCLN (512405): occludin [K06088]
PRKAB2 (512665): 5'-AMP-activated protein kinase subunit beta-2 [K07199]
CLDN17 (512703): claudin-17 [K06087]
CLDN7 (512975): claudin-7 precursor [K06087]
CLDN19 (513034): claudin-19 [K06087]
JAM3 (513412): junctional adhesion molecule C precursor [K06785]
MYH14 (514212): myosin-14 isoform X1 [K10352]
RAB13 (514541): ras-related protein Rab-13 [K06109]
CLDN23 (514634): claudin-23 [K06087]
VASP (514902): vasodilator-stimulated phosphoprotein [K06274]
CLDN15 (514998): claudin-15 [K06087]
RAP2C (515181): ras-related protein Rap-2c [K07839]
515418: T-cell surface glycoprotein CD1a precursor [K06448]
MYL6B (515421): myosin light chain 6B [K12751]
PCNA (515499): proliferating cell nuclear antigen [K04802]
TJAP1 (515620): tight junction-associated protein 1 [K06105]
CD1D (516046): CD1D antigen, d polypeptide [K06448]
RDX (517111): radixin [K05762]
CGNL1 (517509): cingulin-like protein 1 [K21110]
EPB41L4B (519310): band 4.1-like protein 4B isoform X5 [K21111]
CD1B5 (521663): CD1b molecule-like precursor [K06448]
ACTN4 (522269): alpha-actinin-4 [K05699]
ARHGEF18 (522521): rho guanine nucleotide exchange factor 18 isoform X2 [K21066]
CLDN25 (522679): putative claudin-25 [K06087]
MAP3K1 (523962): mitogen-activated protein kinase kinase kinase 1 [K04416; EC 2.7.11.25]
PPP2CB (524361): serine/threonine-protein phosphatase 2A catalytic subunit beta isoform [K04382; EC 3.1.3.16]
CCND1 (524530): G1/S-specific cyclin-D1 [K04503]
PARD6A (524653): partitioning defective 6 homolog alpha [K06093]
ACTN1 (524770): alpha-actinin-1 [K05699]
PARD3 (527964): partitioning defective 3 homolog isoform X1 [K04237]
PALS1 (528109): protein PALS1 [K06091]
PRKCI (528478): protein kinase C iota type [K06069; EC 2.7.11.13]
RUNX1 (529631): runt-related transcription factor 1 [K08367]
MYH11 (530050): myosin-11 [K10352]
MYL12A (531505): myosin regulatory light polypeptide 9 [K12757]
MPP4 (532070): MAGUK p55 subfamily member 4 [K21109]
CDC42 (532712): cell division control protein 42 homolog [K04393]
MARVELD3 (533131): MARVEL domain-containing protein 3 [K21099]
YBX3 (533297): Y-box-binding protein 3 [K06099]
SYNPO (533531): synaptopodin [K21112]
CGN (533725): cingulin [K06102]
PRKAB1 (534107): 5'-AMP-activated protein kinase subunit beta-1 [K07199]
MAPK9 (534125): mitogen-activated protein kinase 9 [K04440; EC 2.7.11.24]
TUBA3E (534900): tubulin alpha-3 chain [K07374]
PPP2R1A (535321): serine/threonine-protein phosphatase 2A 65 kDa regulatory subunit A alpha isoform [K03456]
AMOT (535509): angiomotin [K16819]
TUBA1D (535605): tubulin alpha-1D chain [K07374]
SRC (535742): proto-oncogene tyrosine-protein kinase Src [K05704; EC 2.7.10.2]
TIAM1 (536517): rho guanine nucleotide exchange factor TIAM1 isoform X1 [K05731]
HSPA4 (536558): heat shock 70 kDa protein 4 [K09489]
CLDN24 (536739): claudin-22 [K06087]
MPDZ (536863): multiple PDZ domain protein [K06095]
PATJ (536993): inaD-like protein [K06092]
MAP3K5 (537380): mitogen-activated protein kinase kinase kinase 5 [K04426; EC 2.7.11.25]
MAPK10 (537631): mitogen-activated protein kinase 10 isoform 2 [K04440; EC 2.7.11.24]
ACTR2 (538486): actin-related protein 2 [K17260]
AMOTL2 (538514): angiomotin-like protein 2 isoform X2 [K06104]
CLDN12 (538709): claudin-12 [K06087]
CLDN8 (538761): claudin-8 [K06087]
JAM2 (538846): junctional adhesion molecule B precursor [K06735]
PRKAA2 (538954): 5'-AMP-activated protein kinase catalytic subunit alpha-2 [K07198; EC 2.7.11.31]
PARD6G (539292): partitioning defective 6 homolog gamma [K06093]
ARPC4 (539459): actin-related protein 2/3 complex subunit 4 [K05755]
LLGL2 (539545): LLGL scribble cell polarity complex component 2 [K06094]
PARD6B (539687): partitioning defective 6 homolog beta [K06093]
TUBA1B (539882): tubulin alpha-1B chain [K07374]
MAPK8 (539941): mitogen-activated protein kinase 8 [K04440; EC 2.7.11.24]
POPDC1 (539988): blood vessel epicardial substance [K21108]
PRKAA1 (540404): 5'-AMP-activated protein kinase catalytic subunit alpha-1 [K07198; EC 2.7.11.31]
MSN (540426): moesin [K05763]
NF2 (540479): merlin isoform X2 [K16684]
ARPC2 (540838): actin-related protein 2/3 complex subunit 2 [K05758]
MARVELD2 (541110): MARVEL domain-containing protein 2 [K17291]
AMOTL1 (541209): angiomotin-like protein 1 isoform X4 [K06104]
ARPC5L (613421): actin-related protein 2/3 complex subunit 5-like protein [K05754]
MYL12B (614055): myosin regulatory light chain 12B [K12757]
RAB8B (614242): ras-related protein Rab-8B [K07902]
ARPC5 (614345): actin-related protein 2/3 complex subunit 5 [K05754]
ACTR3B (616404): actin-related protein 3B isoform X1 [K18584]
616695: serine/threonine-protein phosphatase 2A 65 kDa regulatory subunit A alpha isoform [K03456]
CLDN9 (617449): claudin-9 [K06087]
CLDN5 (617453): claudin-5 [K06087]
TUBA8 (768036): tubulin alpha-8 chain [K07374]
TUBA4A (777775): tubulin alpha-4A chain [K07374]
CD1A (781011): T-cell surface glycoprotein CD1a isoform 1 precursor [K06448]
781726: T-cell surface glycoprotein CD1b-2 isoform X2 [K06448]
LLGL1 (781865): lethal(2) giant larvae protein homolog 1 [K06094]
PPP2R2C (782110): protein phosphatase 2, regulatory subunit B, gamma isoform X1 [K04354]
782367: antigen-presenting glycoprotein CD1d isoform X1 [K06448]
782966: tubulin alpha-1 chain [K07374]
CLDN14 (783180): claudin-14 [K06087]
MAGI1 (783484): membrane-associated guanylate kinase, WW and PDZ domain-containing protein 1 isoform X23 [K05631]
DLG1 (785291): disks large homolog 1 isoform X3 [K12076]
ROCK1 (785911): rho-associated protein kinase 1 isoform X1 [K04514; EC 2.7.11.39]
MAP2K7 (787278): dual specificity mitogen-activated protein kinase kinase 7 isoform X1 [K04431; EC 2.7.12.2]
CRB3 (787466): protein crumbs homolog 3 precursor [K06090]
788175: antigen-presenting glycoprotein CD1d [K06448]
RAPGEF6 (789597): rap guanine nucleotide exchange factor 6 isoform X2 [K08020]

[Compounds on the reference map, across all species]
Calcium cation

[Related pathways]
Adherens junction; Regulation of actin cytoskeleton

[References]
Zihni C et al. Tight junctions: from simple barriers to multifunctional molecular gates. Nat Rev Mol Cell Biol 17:564-80 (2016) doi:10.1038/nrm.2016.80
Martin-Belmonte F and Perez-Moreno M. Epithelial cell polarity, stem cells and cancer. Nat Rev Cancer 12:23-38 (2011) doi:10.1038/nrc3169
Weber C et al. The role of junctional adhesion molecules in vascular inflammation. Nat Rev Immunol 7:467-77 (2007) doi:10.1038/nri2096
Miyoshi J and Takai Y. Molecular perspective on tight-junction assembly and epithelial polarity. Adv Drug Deliv Rev 57:815-55 (2005) doi:10.1016/j.addr.2005.01.008
Mertens AE et al. Tiam1 takes PARt in cell polarity. Trends Cell Biol 16:308-16 (2006) doi:10.1016/j.tcb.2006.04.001
Shin K et al. Tight junctions and cell polarity. Annu Rev Cell Dev Biol 22:207-35 (2006) doi:10.1146/annurev.cellbio.22.010305.104219
Kooistra MR et al. Rap1: a key regulator in cell-cell junction formation. J Cell Sci 120:17-22 (2007) doi:10.1242/jcs.03306
Gonzalez-Mariscal L et al. Crosstalk of tight junction components with signaling pathways. Biochim Biophys Acta 1778:729-56 (2008) doi:10.1016/j.bbamem.2007.08.018
Assemat E et al. Polarity complex proteins. Biochim Biophys Acta 1778:614-30 (2008) doi:10.1016/j.bbamem.2007.08.029
Iden S and Collard JG. Crosstalk between small GTPases and polarity proteins in cell polarization. Nat Rev Mol Cell Biol 9:846-59 (2008) doi:10.1038/nrm2521
Rosse C et al. PKC and the control of localized signal dynamics. Nat Rev Mol Cell Biol 11:103-12 (2010) doi:10.1038/nrm2847
Terry S et al. Rho signaling and tight junction functions. Physiology (Bethesda) 25:16-26 (2010) doi:10.1152/physiol.00034.2009
Russ PK et al. Bves modulates tight junction associated signaling. PLoS One 6:e14563 (2011) doi:10.1371/journal.pone.0014563
Citi S et al. Regulation of small GTPases at epithelial cell-cell junctions. Mol Membr Biol 28:427-44 (2011) doi:10.3109/09687688.2011.603101
Lickert H and Van Campenhout CA. Evolution of the Discs large gene family provides new insights into the establishment of apical epithelial polarity and the etiology of mental retardation. Commun Integr Biol 5:287-90 (2012) doi:10.4161/cib.19792
Spadaro D et al. The control of gene expression and cell proliferation by the epithelial apical junctional complex. Essays Biochem 53:83-93 (2012) doi:10.1042/bse0530083
Moleirinho S et al. The Angiomotins--from discovery to function. FEBS Lett 588:2693-703 (2014) doi:10.1016/j.febslet.2014.02.006
Rodriguez-Boulan E and Macara IG. Organization and execution of the epithelial polarity programme. Nat Rev Mol Cell Biol 15:225-42 (2014) doi:10.1038/nrm3775
Gonzalez-Mariscal L et al. Tight junctions and the regulation of gene expression. Semin Cell Dev Biol 36:213-23 (2014) doi:10.1016/j.semcdb.2014.08.009
Mack NA and Georgiou M. The interdependence of the Rho GTPases and apicobasal cell polarity. Small GTPases 5:10 (2014) doi:10.4161/21541248.2014.973768
Citi S et al. Epithelial junctions and Rho family GTPases: the zonular signalosome. Small GTPases 5:1-15 (2014) doi:10.4161/21541248.2014.973760
Zihni C and Terry SJ. RhoGTPase signalling at epithelial tight junctions: Bridging the GAP between polarity and cancer. Int J Biochem Cell Biol 64:120-5 (2015) doi:10.1016/j.biocel.2015.02.020
Nakano A and Takashima S. LKB1 and AMP-activated protein kinase: regulators of cell polarity. Genes Cells 17:737-47 (2012) doi:10.1111/j.1365-2443.2012.01629.x
Patrie KM et al. Interaction of two actin-binding proteins, synaptopodin and alpha-actinin-4, with the tight junction protein MAGI-1. J Biol Chem 277:30183-90 (2002) doi:10.1074/jbc.M203072200
Yamamura R et al. The interaction of JRAB/MICAL-L2 with Rab8 and Rab13 coordinates the assembly of tight junctions and adherens junctions. Mol Biol Cell 19:971-83 (2008) doi:10.1091/mbc.E07-06-0551
Monteiro AC et al. JAM-A associates with ZO-2, afadin, and PDZ-GEF1 to activate Rap2c and regulate epithelial barrier function. Mol Biol Cell 24:2849-60 (2013) doi:10.1091/mbc.E13-06-0298
